Dimethylallyl diphosphate biosynthesis in Enterovibrio coralii

Class: Isoprenoid biosynthesis. Proteins placed by automatic annotation (unreviewed entries).

Sub-pathway: dimethylallyl diphosphate from (2E)-4-hydroxy-3-methylbutenyl diphosphate
Step 1 of 1: 4-hydroxy-3-methylbut-2-enyl diphosphate reductase (EC 1.17.7.4). Genes: ispH (ATN88_15485, A0A135I2L0)
  isopentenyl diphosphate + 2 oxidized [2Fe-2S]-[ferredoxin] + H2O = (2E)-4-hydroxy-3-methylbut-2-enyl diphosphate + 2 reduced [2Fe-2S]-[ferredoxin] + 2 H(+) [RHEA:24488]
  dimethylallyl diphosphate + 2 oxidized [2Fe-2S]-[ferredoxin] + H2O = (2E)-4-hydroxy-3-methylbut-2-enyl diphosphate + 2 reduced [2Fe-2S]-[ferredoxin] + 2 H(+) [RHEA:24825]

Sub-pathway: dimethylallyl diphosphate from isopentenyl diphosphate
Step 1 of 1: isopentenyl-diphosphate Delta-isomerase (EC 5.3.3.2). Genes: idi (ATN88_11120, A0A135I4K3)
  isopentenyl diphosphate = dimethylallyl diphosphate [RHEA:23284]
